ecMitoYeast_batch_w_carriers (mitoYeast-GEM): Glycerolipid metabolism (part 4 of 7)
Organism: Saccharomyces cerevisiae S288C
731 reactions and 29 genes.

- triglyceride (1-16:1, 2-18:1, 3-18:1) [endoplasmic reticulum membrane] + 1-acylglycerophosphocholine (18:0) [endoplasmic reticulum membrane] + 0.080221 holo_prot_P40345 [cytoplasm] → diglyceride (1-16:1, 2-18:1) [endoplasmic reticulum membrane] + phosphatidylcholine (1-18:0, 2-18:1) [endoplasmic reticulum membrane]. PC (1-18:0, 2-18:1) diacylglycerol (1-16:1, 2-18:1) acyltransferase, ER membrane (reversible) (No1), encoded by LRO1 [YNR008W].
- diglyceride (1-16:1, 2-18:1) [endoplasmic reticulum membrane] + phosphatidylcholine (1-18:1, 2-16:1) [endoplasmic reticulum membrane] + 0.080221 holo_prot_P40345 [cytoplasm] → triglyceride (1-16:1, 2-18:1, 3-16:1) [endoplasmic reticulum membrane] + 1-acylglycerophosphocholine (18:1) [endoplasmic reticulum membrane]. PC (1-18:1, 2-16:1) diacylglycerol (1-16:1, 2-18:1) acyltransferase, ER membrane (No1), encoded by LRO1 [YNR008W].
- triglyceride (1-16:1, 2-18:1, 3-18:1) [endoplasmic reticulum membrane] + 1-acylglycerophosphocholine (18:1) [endoplasmic reticulum membrane] + 0.080221 holo_prot_P40345 [cytoplasm] → diglyceride (1-16:1, 2-18:1) [endoplasmic reticulum membrane] + phosphatidylcholine (1-18:1, 2-18:1) [endoplasmic reticulum membrane]. PC (1-18:1, 2-18:1) diacylglycerol (1-16:1, 2-18:1) acyltransferase, ER membrane (reversible) (No1), encoded by LRO1 [YNR008W].
- diglyceride (1-16:1, 2-18:1) [endoplasmic reticulum membrane] + phosphatidylcholine (1-16:0, 2-18:1) [endoplasmic reticulum membrane] + 0.080221 holo_prot_P40345 [cytoplasm] → triglyceride (1-16:1, 2-18:1, 3-18:1) [endoplasmic reticulum membrane] + 1-acylglycerophosphocholine (16:0) [endoplasmic reticulum membrane]. PC (1-16:0, 2-18:1) diacylglycerol (1-16:1, 2-18:1) acyltransferase, ER membrane (No1), encoded by LRO1 [YNR008W].
- triglyceride (1-16:1, 2-18:1, 3-18:1) [endoplasmic reticulum membrane] + 1-acylglycerophosphocholine (16:1) [endoplasmic reticulum membrane] + 0.080221 holo_prot_P40345 [cytoplasm] → diglyceride (1-16:1, 2-18:1) [endoplasmic reticulum membrane] + phosphatidylcholine (1-16:1, 2-18:1) [endoplasmic reticulum membrane]. PC (1-16:1, 2-18:1) diacylglycerol (1-16:1, 2-18:1) acyltransferase, ER membrane (reversible) (No1), encoded by LRO1 [YNR008W].
- diglyceride (1-16:1, 2-18:1) [endoplasmic reticulum membrane] + phosphatidylcholine (1-16:1, 2-18:1) [endoplasmic reticulum membrane] + 0.080221 holo_prot_P40345 [cytoplasm] → triglyceride (1-16:1, 2-18:1, 3-18:1) [endoplasmic reticulum membrane] + 1-acylglycerophosphocholine (16:1) [endoplasmic reticulum membrane]. PC (1-16:1, 2-18:1) diacylglycerol (1-16:1, 2-18:1) acyltransferase, ER membrane (No1), encoded by LRO1 [YNR008W].
- triglyceride (1-18:0, 2-18:1, 3-16:1) [endoplasmic reticulum membrane] + 1-acylglycerophosphocholine (16:1) [endoplasmic reticulum membrane] + 0.080221 holo_prot_P40345 [cytoplasm] → diglyceride (1-18:0, 2-18:1) [endoplasmic reticulum membrane] + phosphatidylcholine (1-16:1, 2-16:1) [endoplasmic reticulum membrane]. PC (1-16:1, 2-16:1) diacylglycerol (1-18:0, 2-18:1) acyltransferase, ER membrane (reversible) (No1), encoded by LRO1 [YNR008W].
- palmitoyl-CoA + diglyceride (1-18:0, 2-18:1) → pmet_r_2373 in the endoplasmic reticulum membrane. diacylglycerol acyltransferase (1-18:0, 2-18:1, 3-16:0), ER membrane (arm), encoded by ARE1 [YCR048W] or ARE2 [YNR019W] or DGA1 [YOR245C].
- 2.69e-08 holo_prot_P25628 [cytoplasm] + pmet_r_2373 [endoplasmic reticulum membrane] → CoA [endoplasmic reticulum membrane] + triglyceride (1-18:0, 2-18:1, 3-16:0) [endoplasmic reticulum membrane]. diacylglycerol acyltransferase (1-18:0, 2-18:1, 3-16:0), ER membrane (No1), encoded by ARE1 [YCR048W].
- 2.69e-08 holo_prot_P53629 [cytoplasm] + pmet_r_2373 [endoplasmic reticulum membrane] → CoA [endoplasmic reticulum membrane] + triglyceride (1-18:0, 2-18:1, 3-16:0) [endoplasmic reticulum membrane]. diacylglycerol acyltransferase (1-18:0, 2-18:1, 3-16:0), ER membrane (No2), encoded by ARE2 [YNR019W].
- 0.00030193 holo_prot_Q08650 [cytoplasm] + pmet_r_2373 [endoplasmic reticulum membrane] → CoA [endoplasmic reticulum membrane] + triglyceride (1-18:0, 2-18:1, 3-16:0) [endoplasmic reticulum membrane]. diacylglycerol acyltransferase (1-18:0, 2-18:1, 3-16:0), ER membrane (No3), encoded by DGA1 [YOR245C].
- palmitoleoyl-CoA(4-) + diglyceride (1-18:0, 2-18:1) → pmet_r_2381 in the endoplasmic reticulum membrane. diacylglycerol acyltransferase (1-18:0, 2-18:1, 3-16:1), ER membrane (arm), encoded by ARE1 [YCR048W] or ARE2 [YNR019W] or DGA1 [YOR245C].
- 2.69e-08 holo_prot_P25628 [cytoplasm] + pmet_r_2381 [endoplasmic reticulum membrane] → CoA [endoplasmic reticulum membrane] + triglyceride (1-18:0, 2-18:1, 3-16:1) [endoplasmic reticulum membrane]. diacylglycerol acyltransferase (1-18:0, 2-18:1, 3-16:1), ER membrane (No1), encoded by ARE1 [YCR048W].
- triglyceride (1-18:0, 2-18:1, 3-16:1) [endoplasmic reticulum membrane] + 1-acylglycerophosphoethanolamine (16:0) [endoplasmic reticulum membrane] + 0.080221 holo_prot_P40345 [cytoplasm] → diglyceride (1-18:0, 2-18:1) [endoplasmic reticulum membrane] + phosphatidylethanolamine (1-16:0, 2-16:1) [endoplasmic reticulum membrane]. PE (1-16:0, 2-16:1) diacylglycerol (1-18:0, 2-18:1) acyltransferase, ER membrane (reversible) (No1), encoded by LRO1 [YNR008W].
- stearoyl-CoA + diglyceride (1-18:0, 2-18:1) → pmet_r_2389 in the endoplasmic reticulum membrane. diacylglycerol acyltransferase (1-18:0, 2-18:1, 3-18:0), ER membrane (arm), encoded by ARE1 [YCR048W] or ARE2 [YNR019W] or DGA1 [YOR245C].
- 2.69e-08 holo_prot_P25628 [cytoplasm] + pmet_r_2389 [endoplasmic reticulum membrane] → CoA [endoplasmic reticulum membrane] + triglyceride (1-18:0, 2-18:1, 3-18:0) [endoplasmic reticulum membrane]. diacylglycerol acyltransferase (1-18:0, 2-18:1, 3-18:0), ER membrane (No1), encoded by ARE1 [YCR048W].
- 2.69e-08 holo_prot_P53629 [cytoplasm] + pmet_r_2389 [endoplasmic reticulum membrane] → CoA [endoplasmic reticulum membrane] + triglyceride (1-18:0, 2-18:1, 3-18:0) [endoplasmic reticulum membrane]. diacylglycerol acyltransferase (1-18:0, 2-18:1, 3-18:0), ER membrane (No2), encoded by ARE2 [YNR019W].
- 0.00030193 holo_prot_Q08650 [cytoplasm] + pmet_r_2389 [endoplasmic reticulum membrane] → CoA [endoplasmic reticulum membrane] + triglyceride (1-18:0, 2-18:1, 3-18:0) [endoplasmic reticulum membrane]. diacylglycerol acyltransferase (1-18:0, 2-18:1, 3-18:0), ER membrane (No3), encoded by DGA1 [YOR245C].
- oleoyl-CoA + diglyceride (1-18:0, 2-18:1) → pmet_r_2397 in the endoplasmic reticulum membrane. diacylglycerol acyltransferase (1-18:0, 2-18:1, 3-18:1), ER membrane (arm), encoded by ARE1 [YCR048W] or ARE2 [YNR019W] or DGA1 [YOR245C].
- 2.69e-08 holo_prot_P25628 [cytoplasm] + pmet_r_2397 [endoplasmic reticulum membrane] → CoA [endoplasmic reticulum membrane] + triglyceride (1-18:0, 2-18:1, 3-18:1) [endoplasmic reticulum membrane]. diacylglycerol acyltransferase (1-18:0, 2-18:1, 3-18:1), ER membrane (No1), encoded by ARE1 [YCR048W].
- triglyceride (1-18:0, 2-18:1, 3-18:1) [endoplasmic reticulum membrane] + 1-acylglycerophosphoethanolamine (16:0) [endoplasmic reticulum membrane] + 0.080221 holo_prot_P40345 [cytoplasm] → diglyceride (1-18:0, 2-18:1) [endoplasmic reticulum membrane] + phosphatidylethanolamine (1-16:0, 2-18:1) [endoplasmic reticulum membrane]. PE (1-16:0, 2-18:1) diacylglycerol (1-18:0, 2-18:1) acyltransferase, ER membrane (reversible) (No1), encoded by LRO1 [YNR008W].
- diglyceride (1-18:0, 2-18:1) [endoplasmic reticulum membrane] + phosphatidylethanolamine (1-16:0, 2-16:1) [endoplasmic reticulum membrane] + 0.080221 holo_prot_P40345 [cytoplasm] → triglyceride (1-18:0, 2-18:1, 3-16:1) [endoplasmic reticulum membrane] + 1-acylglycerophosphoethanolamine (16:0) [endoplasmic reticulum membrane]. PE (1-16:0, 2-16:1) diacylglycerol (1-18:0, 2-18:1) acyltransferase, ER membrane (No1), encoded by LRO1 [YNR008W].
- triglyceride (1-18:0, 2-18:1, 3-16:1) [endoplasmic reticulum membrane] + 1-acylglycerophosphoethanolamine (16:1) [endoplasmic reticulum membrane] + 0.080221 holo_prot_P40345 [cytoplasm] → diglyceride (1-18:0, 2-18:1) [endoplasmic reticulum membrane] + phosphatidylethanolamine (1-16:1, 2-16:1) [endoplasmic reticulum membrane]. PE (1-16:1, 2-16:1) diacylglycerol (1-18:0, 2-18:1) acyltransferase, ER membrane (reversible) (No1), encoded by LRO1 [YNR008W].
- diglyceride (1-18:0, 2-18:1) [endoplasmic reticulum membrane] + phosphatidylethanolamine (1-16:1, 2-16:1) [endoplasmic reticulum membrane] + 0.080221 holo_prot_P40345 [cytoplasm] → triglyceride (1-18:0, 2-18:1, 3-16:1) [endoplasmic reticulum membrane] + 1-acylglycerophosphoethanolamine (16:1) [endoplasmic reticulum membrane]. PE (1-16:1, 2-16:1) diacylglycerol (1-18:0, 2-18:1) acyltransferase, ER membrane (No1), encoded by LRO1 [YNR008W].
- triglyceride (1-18:0, 2-18:1, 3-16:1) [endoplasmic reticulum membrane] + 1-acylglycerophosphoethanolamine (18:0) [endoplasmic reticulum membrane] + 0.080221 holo_prot_P40345 [cytoplasm] → diglyceride (1-18:0, 2-18:1) [endoplasmic reticulum membrane] + phosphatidylethanolamine (1-18:0, 2-16:1) [endoplasmic reticulum membrane]. PE (1-18:0, 2-16:1) diacylglycerol (1-18:0, 2-18:1) acyltransferase, ER membrane (reversible) (No1), encoded by LRO1 [YNR008W].
- diglyceride (1-18:0, 2-18:1) [endoplasmic reticulum membrane] + phosphatidylethanolamine (1-18:0, 2-16:1) [endoplasmic reticulum membrane] + 0.080221 holo_prot_P40345 [cytoplasm] → triglyceride (1-18:0, 2-18:1, 3-16:1) [endoplasmic reticulum membrane] + 1-acylglycerophosphoethanolamine (18:0) [endoplasmic reticulum membrane]. PE (1-18:0, 2-16:1) diacylglycerol (1-18:0, 2-18:1) acyltransferase, ER membrane (No1), encoded by LRO1 [YNR008W].
- triglyceride (1-18:0, 2-18:1, 3-16:1) [endoplasmic reticulum membrane] + 1-acylglycerophosphoethanolamine (18:1) [endoplasmic reticulum membrane] + 0.080221 holo_prot_P40345 [cytoplasm] → diglyceride (1-18:0, 2-18:1) [endoplasmic reticulum membrane] + phosphatidylethanolamine (1-18:1, 2-16:1) [endoplasmic reticulum membrane]. PE (1-18:1, 2-16:1) diacylglycerol (1-18:0, 2-18:1) acyltransferase, ER membrane (reversible) (No1), encoded by LRO1 [YNR008W].
- diglyceride (1-18:0, 2-18:1) [endoplasmic reticulum membrane] + phosphatidylethanolamine (1-18:1, 2-16:1) [endoplasmic reticulum membrane] + 0.080221 holo_prot_P40345 [cytoplasm] → triglyceride (1-18:0, 2-18:1, 3-16:1) [endoplasmic reticulum membrane] + 1-acylglycerophosphoethanolamine (18:1) [endoplasmic reticulum membrane]. PE (1-18:1, 2-16:1) diacylglycerol (1-18:0, 2-18:1) acyltransferase, ER membrane (No1), encoded by LRO1 [YNR008W].
- triglyceride (1-18:0, 2-18:1, 3-16:1) [endoplasmic reticulum membrane] + 1-acylglycerophosphocholine (16:0) [endoplasmic reticulum membrane] + 0.080221 holo_prot_P40345 [cytoplasm] → diglyceride (1-18:0, 2-18:1) [endoplasmic reticulum membrane] + phosphatidylcholine (1-16:0, 2-16:1) [endoplasmic reticulum membrane]. PC (1-16:0, 2-16:1) diacylglycerol (1-18:0, 2-18:1) acyltransferase, ER membrane (reversible) (No1), encoded by LRO1 [YNR008W].
- diglyceride (1-18:0, 2-18:1) [endoplasmic reticulum membrane] + phosphatidylethanolamine (1-16:0, 2-18:1) [endoplasmic reticulum membrane] + 0.080221 holo_prot_P40345 [cytoplasm] → triglyceride (1-18:0, 2-18:1, 3-18:1) [endoplasmic reticulum membrane] + 1-acylglycerophosphoethanolamine (16:0) [endoplasmic reticulum membrane]. PE (1-16:0, 2-18:1) diacylglycerol (1-18:0, 2-18:1) acyltransferase, ER membrane (No1), encoded by LRO1 [YNR008W].
- triglyceride (1-18:0, 2-18:1, 3-18:1) [endoplasmic reticulum membrane] + 1-acylglycerophosphoethanolamine (16:1) [endoplasmic reticulum membrane] + 0.080221 holo_prot_P40345 [cytoplasm] → diglyceride (1-18:0, 2-18:1) [endoplasmic reticulum membrane] + phosphatidylethanolamine (1-16:1, 2-18:1) [endoplasmic reticulum membrane]. PE (1-16:1, 2-18:1) diacylglycerol (1-18:0, 2-18:1) acyltransferase, ER membrane (reversible) (No1), encoded by LRO1 [YNR008W].
- diglyceride (1-18:0, 2-18:1) [endoplasmic reticulum membrane] + phosphatidylethanolamine (1-16:1, 2-18:1) [endoplasmic reticulum membrane] + 0.080221 holo_prot_P40345 [cytoplasm] → triglyceride (1-18:0, 2-18:1, 3-18:1) [endoplasmic reticulum membrane] + 1-acylglycerophosphoethanolamine (16:1) [endoplasmic reticulum membrane]. PE (1-16:1, 2-18:1) diacylglycerol (1-18:0, 2-18:1) acyltransferase, ER membrane (No1), encoded by LRO1 [YNR008W].
- triglyceride (1-18:0, 2-18:1, 3-18:1) [endoplasmic reticulum membrane] + 1-acylglycerophosphoethanolamine (18:0) [endoplasmic reticulum membrane] + 0.080221 holo_prot_P40345 [cytoplasm] → diglyceride (1-18:0, 2-18:1) [endoplasmic reticulum membrane] + phosphatidylethanolamine (1-18:0, 2-18:1) [endoplasmic reticulum membrane]. PE (1-18:0, 2-18:1) diacylglycerol (1-18:0, 2-18:1) acyltransferase, ER membrane (reversible) (No1), encoded by LRO1 [YNR008W].
- diglyceride (1-18:0, 2-18:1) [endoplasmic reticulum membrane] + phosphatidylethanolamine (1-18:0, 2-18:1) [endoplasmic reticulum membrane] + 0.080221 holo_prot_P40345 [cytoplasm] → triglyceride (1-18:0, 2-18:1, 3-18:1) [endoplasmic reticulum membrane] + 1-acylglycerophosphoethanolamine (18:0) [endoplasmic reticulum membrane]. PE (1-18:0, 2-18:1) diacylglycerol (1-18:0, 2-18:1) acyltransferase, ER membrane (No1), encoded by LRO1 [YNR008W].
- triglyceride (1-18:0, 2-18:1, 3-18:1) [endoplasmic reticulum membrane] + 1-acylglycerophosphoethanolamine (18:1) [endoplasmic reticulum membrane] + 0.080221 holo_prot_P40345 [cytoplasm] → diglyceride (1-18:0, 2-18:1) [endoplasmic reticulum membrane] + phosphatidylethanolamine (1-18:1, 2-18:1) [endoplasmic reticulum membrane]. PE (1-18:1, 2-18:1) diacylglycerol (1-18:0, 2-18:1) acyltransferase, ER membrane (reversible) (No1), encoded by LRO1 [YNR008W].
- diglyceride (1-18:0, 2-18:1) [endoplasmic reticulum membrane] + phosphatidylethanolamine (1-18:1, 2-18:1) [endoplasmic reticulum membrane] + 0.080221 holo_prot_P40345 [cytoplasm] → triglyceride (1-18:0, 2-18:1, 3-18:1) [endoplasmic reticulum membrane] + 1-acylglycerophosphoethanolamine (18:1) [endoplasmic reticulum membrane]. PE (1-18:1, 2-18:1) diacylglycerol (1-18:0, 2-18:1) acyltransferase, ER membrane (No1), encoded by LRO1 [YNR008W].
- triglyceride (1-18:0, 2-18:1, 3-18:1) [endoplasmic reticulum membrane] + 1-acylglycerophosphocholine (16:0) [endoplasmic reticulum membrane] + 0.080221 holo_prot_P40345 [cytoplasm] → diglyceride (1-18:0, 2-18:1) [endoplasmic reticulum membrane] + phosphatidylcholine (1-16:0, 2-18:1) [endoplasmic reticulum membrane]. PC (1-16:0, 2-18:1) diacylglycerol (1-18:0, 2-18:1) acyltransferase, ER membrane (reversible) (No1), encoded by LRO1 [YNR008W].
- diglyceride (1-18:0, 2-18:1) [endoplasmic reticulum membrane] + phosphatidylcholine (1-16:0, 2-16:1) [endoplasmic reticulum membrane] + 0.080221 holo_prot_P40345 [cytoplasm] → triglyceride (1-18:0, 2-18:1, 3-16:1) [endoplasmic reticulum membrane] + 1-acylglycerophosphocholine (16:0) [endoplasmic reticulum membrane]. PC (1-16:0, 2-16:1) diacylglycerol (1-18:0, 2-18:1) acyltransferase, ER membrane (No1), encoded by LRO1 [YNR008W].
- triglyceride (1-18:0, 2-18:1, 3-16:1) [endoplasmic reticulum membrane] + 1-acylglycerophosphocholine (18:0) [endoplasmic reticulum membrane] + 0.080221 holo_prot_P40345 [cytoplasm] → diglyceride (1-18:0, 2-18:1) [endoplasmic reticulum membrane] + phosphatidylcholine (1-18:0, 2-16:1) [endoplasmic reticulum membrane]. PC (1-18:0, 2-16:1) diacylglycerol (1-18:0, 2-18:1) acyltransferase, ER membrane (reversible) (No1), encoded by LRO1 [YNR008W].
- diglyceride (1-18:0, 2-18:1) [endoplasmic reticulum membrane] + phosphatidylcholine (1-16:1, 2-16:1) [endoplasmic reticulum membrane] + 0.080221 holo_prot_P40345 [cytoplasm] → triglyceride (1-18:0, 2-18:1, 3-16:1) [endoplasmic reticulum membrane] + 1-acylglycerophosphocholine (16:1) [endoplasmic reticulum membrane]. PC (1-16:1, 2-16:1) diacylglycerol (1-18:0, 2-18:1) acyltransferase, ER membrane (No1), encoded by LRO1 [YNR008W].
- triglyceride (1-18:0, 2-18:1, 3-16:1) [endoplasmic reticulum membrane] + 1-acylglycerophosphocholine (18:1) [endoplasmic reticulum membrane] + 0.080221 holo_prot_P40345 [cytoplasm] → diglyceride (1-18:0, 2-18:1) [endoplasmic reticulum membrane] + phosphatidylcholine (1-18:1, 2-16:1) [endoplasmic reticulum membrane]. PC (1-18:1, 2-16:1) diacylglycerol (1-18:0, 2-18:1) acyltransferase, ER membrane (reversible) (No1), encoded by LRO1 [YNR008W].
- diglyceride (1-18:0, 2-18:1) [endoplasmic reticulum membrane] + phosphatidylcholine (1-18:0, 2-16:1) [endoplasmic reticulum membrane] + 0.080221 holo_prot_P40345 [cytoplasm] → triglyceride (1-18:0, 2-18:1, 3-16:1) [endoplasmic reticulum membrane] + 1-acylglycerophosphocholine (18:0) [endoplasmic reticulum membrane]. PC (1-18:0, 2-16:1) diacylglycerol (1-18:0, 2-18:1) acyltransferase, ER membrane (No1), encoded by LRO1 [YNR008W].
- triglyceride (1-18:0, 2-18:1, 3-18:1) [endoplasmic reticulum membrane] + 1-acylglycerophosphocholine (18:0) [endoplasmic reticulum membrane] + 0.080221 holo_prot_P40345 [cytoplasm] → diglyceride (1-18:0, 2-18:1) [endoplasmic reticulum membrane] + phosphatidylcholine (1-18:0, 2-18:1) [endoplasmic reticulum membrane]. PC (1-18:0, 2-18:1) diacylglycerol (1-18:0, 2-18:1) acyltransferase, ER membrane (reversible) (No1), encoded by LRO1 [YNR008W].
- diglyceride (1-18:0, 2-18:1) [endoplasmic reticulum membrane] + phosphatidylcholine (1-18:1, 2-16:1) [endoplasmic reticulum membrane] + 0.080221 holo_prot_P40345 [cytoplasm] → triglyceride (1-18:0, 2-18:1, 3-16:1) [endoplasmic reticulum membrane] + 1-acylglycerophosphocholine (18:1) [endoplasmic reticulum membrane]. PC (1-18:1, 2-16:1) diacylglycerol (1-18:0, 2-18:1) acyltransferase, ER membrane (No1), encoded by LRO1 [YNR008W].
- triglyceride (1-18:0, 2-18:1, 3-18:1) [endoplasmic reticulum membrane] + 1-acylglycerophosphocholine (18:1) [endoplasmic reticulum membrane] + 0.080221 holo_prot_P40345 [cytoplasm] → diglyceride (1-18:0, 2-18:1) [endoplasmic reticulum membrane] + phosphatidylcholine (1-18:1, 2-18:1) [endoplasmic reticulum membrane]. PC (1-18:1, 2-18:1) diacylglycerol (1-18:0, 2-18:1) acyltransferase, ER membrane (reversible) (No1), encoded by LRO1 [YNR008W].
- diglyceride (1-18:0, 2-18:1) [endoplasmic reticulum membrane] + phosphatidylcholine (1-16:0, 2-18:1) [endoplasmic reticulum membrane] + 0.080221 holo_prot_P40345 [cytoplasm] → triglyceride (1-18:0, 2-18:1, 3-18:1) [endoplasmic reticulum membrane] + 1-acylglycerophosphocholine (16:0) [endoplasmic reticulum membrane]. PC (1-16:0, 2-18:1) diacylglycerol (1-18:0, 2-18:1) acyltransferase, ER membrane (No1), encoded by LRO1 [YNR008W].
- triglyceride (1-18:0, 2-18:1, 3-18:1) [endoplasmic reticulum membrane] + 1-acylglycerophosphocholine (16:1) [endoplasmic reticulum membrane] + 0.080221 holo_prot_P40345 [cytoplasm] → diglyceride (1-18:0, 2-18:1) [endoplasmic reticulum membrane] + phosphatidylcholine (1-16:1, 2-18:1) [endoplasmic reticulum membrane]. PC (1-16:1, 2-18:1) diacylglycerol (1-18:0, 2-18:1) acyltransferase, ER membrane (reversible) (No1), encoded by LRO1 [YNR008W].
- diglyceride (1-18:0, 2-18:1) [endoplasmic reticulum membrane] + phosphatidylcholine (1-16:1, 2-18:1) [endoplasmic reticulum membrane] + 0.080221 holo_prot_P40345 [cytoplasm] → triglyceride (1-18:0, 2-18:1, 3-18:1) [endoplasmic reticulum membrane] + 1-acylglycerophosphocholine (16:1) [endoplasmic reticulum membrane]. PC (1-16:1, 2-18:1) diacylglycerol (1-18:0, 2-18:1) acyltransferase, ER membrane (No1), encoded by LRO1 [YNR008W].
- triglyceride (1-18:1, 2-18:1, 3-16:1) [endoplasmic reticulum membrane] + 1-acylglycerophosphocholine (16:1) [endoplasmic reticulum membrane] + 0.080221 holo_prot_P40345 [cytoplasm] → diglyceride (1-18:1, 2-18:1) [endoplasmic reticulum membrane] + phosphatidylcholine (1-16:1, 2-16:1) [endoplasmic reticulum membrane]. PC (1-16:1, 2-16:1) diacylglycerol (1-18:1, 2-18:1) acyltransferase, ER membrane (reversible) (No1), encoded by LRO1 [YNR008W].
- palmitoyl-CoA + diglyceride (1-18:1, 2-18:1) → pmet_r_2375 in the endoplasmic reticulum membrane. diacylglycerol acyltransferase (1-18:1, 2-18:1, 3-16:0), ER membrane (arm), encoded by ARE1 [YCR048W] or ARE2 [YNR019W] or DGA1 [YOR245C].
- 2.69e-08 holo_prot_P25628 [cytoplasm] + pmet_r_2375 [endoplasmic reticulum membrane] → CoA [endoplasmic reticulum membrane] + triglyceride (1-18:1, 2-18:1, 3-16:0) [endoplasmic reticulum membrane]. diacylglycerol acyltransferase (1-18:1, 2-18:1, 3-16:0), ER membrane (No1), encoded by ARE1 [YCR048W].
- 2.69e-08 holo_prot_P53629 [cytoplasm] + pmet_r_2375 [endoplasmic reticulum membrane] → CoA [endoplasmic reticulum membrane] + triglyceride (1-18:1, 2-18:1, 3-16:0) [endoplasmic reticulum membrane]. diacylglycerol acyltransferase (1-18:1, 2-18:1, 3-16:0), ER membrane (No2), encoded by ARE2 [YNR019W].
- 0.00030193 holo_prot_Q08650 [cytoplasm] + pmet_r_2375 [endoplasmic reticulum membrane] → CoA [endoplasmic reticulum membrane] + triglyceride (1-18:1, 2-18:1, 3-16:0) [endoplasmic reticulum membrane]. diacylglycerol acyltransferase (1-18:1, 2-18:1, 3-16:0), ER membrane (No3), encoded by DGA1 [YOR245C].
- palmitoleoyl-CoA(4-) + diglyceride (1-18:1, 2-18:1) → pmet_r_2383 in the endoplasmic reticulum membrane. diacylglycerol acyltransferase (1-18:1, 2-18:1, 3-16:1), ER membrane (arm), encoded by ARE1 [YCR048W] or ARE2 [YNR019W] or DGA1 [YOR245C].
- 2.69e-08 holo_prot_P25628 [cytoplasm] + pmet_r_2383 [endoplasmic reticulum membrane] → CoA [endoplasmic reticulum membrane] + triglyceride (1-18:1, 2-18:1, 3-16:1) [endoplasmic reticulum membrane]. diacylglycerol acyltransferase (1-18:1, 2-18:1, 3-16:1), ER membrane (No1), encoded by ARE1 [YCR048W].
- triglyceride (1-18:1, 2-18:1, 3-16:1) [endoplasmic reticulum membrane] + 1-acylglycerophosphoethanolamine (16:0) [endoplasmic reticulum membrane] + 0.080221 holo_prot_P40345 [cytoplasm] → diglyceride (1-18:1, 2-18:1) [endoplasmic reticulum membrane] + phosphatidylethanolamine (1-16:0, 2-16:1) [endoplasmic reticulum membrane]. PE (1-16:0, 2-16:1) diacylglycerol (1-18:1, 2-18:1) acyltransferase, ER membrane (reversible) (No1), encoded by LRO1 [YNR008W].
- stearoyl-CoA + diglyceride (1-18:1, 2-18:1) → pmet_r_2391 in the endoplasmic reticulum membrane. diacylglycerol acyltransferase (1-18:1, 2-18:1, 3-18:0), ER membrane (arm), encoded by ARE1 [YCR048W] or ARE2 [YNR019W] or DGA1 [YOR245C].
- 2.69e-08 holo_prot_P25628 [cytoplasm] + pmet_r_2391 [endoplasmic reticulum membrane] → CoA [endoplasmic reticulum membrane] + triglyceride (1-18:1, 2-18:1, 3-18:0) [endoplasmic reticulum membrane]. diacylglycerol acyltransferase (1-18:1, 2-18:1, 3-18:0), ER membrane (No1), encoded by ARE1 [YCR048W].
- 2.69e-08 holo_prot_P53629 [cytoplasm] + pmet_r_2391 [endoplasmic reticulum membrane] → CoA [endoplasmic reticulum membrane] + triglyceride (1-18:1, 2-18:1, 3-18:0) [endoplasmic reticulum membrane]. diacylglycerol acyltransferase (1-18:1, 2-18:1, 3-18:0), ER membrane (No2), encoded by ARE2 [YNR019W].
- 0.00030193 holo_prot_Q08650 [cytoplasm] + pmet_r_2391 [endoplasmic reticulum membrane] → CoA [endoplasmic reticulum membrane] + triglyceride (1-18:1, 2-18:1, 3-18:0) [endoplasmic reticulum membrane]. diacylglycerol acyltransferase (1-18:1, 2-18:1, 3-18:0), ER membrane (No3), encoded by DGA1 [YOR245C].
- oleoyl-CoA + diglyceride (1-18:1, 2-18:1) → pmet_r_2399 in the endoplasmic reticulum membrane. diacylglycerol acyltransferase (1-18:1, 2-18:1, 3-18:1), ER membrane (arm), encoded by ARE1 [YCR048W] or ARE2 [YNR019W] or DGA1 [YOR245C].
- 2.69e-08 holo_prot_P25628 [cytoplasm] + pmet_r_2399 [endoplasmic reticulum membrane] → CoA [endoplasmic reticulum membrane] + triglyceride (1-18:1, 2-18:1, 3-18:1) [endoplasmic reticulum membrane]. diacylglycerol acyltransferase (1-18:1, 2-18:1, 3-18:1), ER membrane (No1), encoded by ARE1 [YCR048W].
- triglyceride (1-18:1, 2-18:1, 3-18:1) [endoplasmic reticulum membrane] + 1-acylglycerophosphoethanolamine (16:0) [endoplasmic reticulum membrane] + 0.080221 holo_prot_P40345 [cytoplasm] → diglyceride (1-18:1, 2-18:1) [endoplasmic reticulum membrane] + phosphatidylethanolamine (1-16:0, 2-18:1) [endoplasmic reticulum membrane]. PE (1-16:0, 2-18:1) diacylglycerol (1-18:1, 2-18:1) acyltransferase, ER membrane (reversible) (No1), encoded by LRO1 [YNR008W].
- diglyceride (1-18:1, 2-18:1) [endoplasmic reticulum membrane] + phosphatidylethanolamine (1-16:0, 2-16:1) [endoplasmic reticulum membrane] + 0.080221 holo_prot_P40345 [cytoplasm] → triglyceride (1-18:1, 2-18:1, 3-16:1) [endoplasmic reticulum membrane] + 1-acylglycerophosphoethanolamine (16:0) [endoplasmic reticulum membrane]. PE (1-16:0, 2-16:1) diacylglycerol (1-18:1, 2-18:1) acyltransferase, ER membrane (No1), encoded by LRO1 [YNR008W].
- triglyceride (1-18:1, 2-18:1, 3-16:1) [endoplasmic reticulum membrane] + 1-acylglycerophosphoethanolamine (16:1) [endoplasmic reticulum membrane] + 0.080221 holo_prot_P40345 [cytoplasm] → diglyceride (1-18:1, 2-18:1) [endoplasmic reticulum membrane] + phosphatidylethanolamine (1-16:1, 2-16:1) [endoplasmic reticulum membrane]. PE (1-16:1, 2-16:1) diacylglycerol (1-18:1, 2-18:1) acyltransferase, ER membrane (reversible) (No1), encoded by LRO1 [YNR008W].
- diglyceride (1-18:1, 2-18:1) [endoplasmic reticulum membrane] + phosphatidylethanolamine (1-16:1, 2-16:1) [endoplasmic reticulum membrane] + 0.080221 holo_prot_P40345 [cytoplasm] → triglyceride (1-18:1, 2-18:1, 3-16:1) [endoplasmic reticulum membrane] + 1-acylglycerophosphoethanolamine (16:1) [endoplasmic reticulum membrane]. PE (1-16:1, 2-16:1) diacylglycerol (1-18:1, 2-18:1) acyltransferase, ER membrane (No1), encoded by LRO1 [YNR008W].
- triglyceride (1-18:1, 2-18:1, 3-16:1) [endoplasmic reticulum membrane] + 1-acylglycerophosphoethanolamine (18:0) [endoplasmic reticulum membrane] + 0.080221 holo_prot_P40345 [cytoplasm] → diglyceride (1-18:1, 2-18:1) [endoplasmic reticulum membrane] + phosphatidylethanolamine (1-18:0, 2-16:1) [endoplasmic reticulum membrane]. PE (1-18:0, 2-16:1) diacylglycerol (1-18:1, 2-18:1) acyltransferase, ER membrane (reversible) (No1), encoded by LRO1 [YNR008W].
- diglyceride (1-18:1, 2-18:1) [endoplasmic reticulum membrane] + phosphatidylethanolamine (1-18:0, 2-16:1) [endoplasmic reticulum membrane] + 0.080221 holo_prot_P40345 [cytoplasm] → triglyceride (1-18:1, 2-18:1, 3-16:1) [endoplasmic reticulum membrane] + 1-acylglycerophosphoethanolamine (18:0) [endoplasmic reticulum membrane]. PE (1-18:0, 2-16:1) diacylglycerol (1-18:1, 2-18:1) acyltransferase, ER membrane (No1), encoded by LRO1 [YNR008W].
- triglyceride (1-18:1, 2-18:1, 3-16:1) [endoplasmic reticulum membrane] + 1-acylglycerophosphoethanolamine (18:1) [endoplasmic reticulum membrane] + 0.080221 holo_prot_P40345 [cytoplasm] → diglyceride (1-18:1, 2-18:1) [endoplasmic reticulum membrane] + phosphatidylethanolamine (1-18:1, 2-16:1) [endoplasmic reticulum membrane]. PE (1-18:1, 2-16:1) diacylglycerol (1-18:1, 2-18:1) acyltransferase, ER membrane (reversible) (No1), encoded by LRO1 [YNR008W].
- diglyceride (1-18:1, 2-18:1) [endoplasmic reticulum membrane] + phosphatidylethanolamine (1-18:1, 2-16:1) [endoplasmic reticulum membrane] + 0.080221 holo_prot_P40345 [cytoplasm] → triglyceride (1-18:1, 2-18:1, 3-16:1) [endoplasmic reticulum membrane] + 1-acylglycerophosphoethanolamine (18:1) [endoplasmic reticulum membrane]. PE (1-18:1, 2-16:1) diacylglycerol (1-18:1, 2-18:1) acyltransferase, ER membrane (No1), encoded by LRO1 [YNR008W].
- triglyceride (1-18:1, 2-18:1, 3-16:1) [endoplasmic reticulum membrane] + 1-acylglycerophosphocholine (16:0) [endoplasmic reticulum membrane] + 0.080221 holo_prot_P40345 [cytoplasm] → diglyceride (1-18:1, 2-18:1) [endoplasmic reticulum membrane] + phosphatidylcholine (1-16:0, 2-16:1) [endoplasmic reticulum membrane]. PC (1-16:0, 2-16:1) diacylglycerol (1-18:1, 2-18:1) acyltransferase, ER membrane (reversible) (No1), encoded by LRO1 [YNR008W].
- diglyceride (1-18:1, 2-18:1) [endoplasmic reticulum membrane] + phosphatidylethanolamine (1-16:0, 2-18:1) [endoplasmic reticulum membrane] + 0.080221 holo_prot_P40345 [cytoplasm] → triglyceride (1-18:1, 2-18:1, 3-18:1) [endoplasmic reticulum membrane] + 1-acylglycerophosphoethanolamine (16:0) [endoplasmic reticulum membrane]. PE (1-16:0, 2-18:1) diacylglycerol (1-18:1, 2-18:1) acyltransferase, ER membrane (No1), encoded by LRO1 [YNR008W].
- triglyceride (1-18:1, 2-18:1, 3-18:1) [endoplasmic reticulum membrane] + 1-acylglycerophosphoethanolamine (16:1) [endoplasmic reticulum membrane] + 0.080221 holo_prot_P40345 [cytoplasm] → diglyceride (1-18:1, 2-18:1) [endoplasmic reticulum membrane] + phosphatidylethanolamine (1-16:1, 2-18:1) [endoplasmic reticulum membrane]. PE (1-16:1, 2-18:1) diacylglycerol (1-18:1, 2-18:1) acyltransferase, ER membrane (reversible) (No1), encoded by LRO1 [YNR008W].
- diglyceride (1-18:1, 2-18:1) [endoplasmic reticulum membrane] + phosphatidylethanolamine (1-16:1, 2-18:1) [endoplasmic reticulum membrane] + 0.080221 holo_prot_P40345 [cytoplasm] → triglyceride (1-18:1, 2-18:1, 3-18:1) [endoplasmic reticulum membrane] + 1-acylglycerophosphoethanolamine (16:1) [endoplasmic reticulum membrane]. PE (1-16:1, 2-18:1) diacylglycerol (1-18:1, 2-18:1) acyltransferase, ER membrane (No1), encoded by LRO1 [YNR008W].
- triglyceride (1-18:1, 2-18:1, 3-18:1) [endoplasmic reticulum membrane] + 1-acylglycerophosphoethanolamine (18:0) [endoplasmic reticulum membrane] + 0.080221 holo_prot_P40345 [cytoplasm] → diglyceride (1-18:1, 2-18:1) [endoplasmic reticulum membrane] + phosphatidylethanolamine (1-18:0, 2-18:1) [endoplasmic reticulum membrane]. PE (1-18:0, 2-18:1) diacylglycerol (1-18:1, 2-18:1) acyltransferase, ER membrane (reversible) (No1), encoded by LRO1 [YNR008W].
- diglyceride (1-18:1, 2-18:1) [endoplasmic reticulum membrane] + phosphatidylethanolamine (1-18:0, 2-18:1) [endoplasmic reticulum membrane] + 0.080221 holo_prot_P40345 [cytoplasm] → triglyceride (1-18:1, 2-18:1, 3-18:1) [endoplasmic reticulum membrane] + 1-acylglycerophosphoethanolamine (18:0) [endoplasmic reticulum membrane]. PE (1-18:0, 2-18:1) diacylglycerol (1-18:1, 2-18:1) acyltransferase, ER membrane (No1), encoded by LRO1 [YNR008W].
- triglyceride (1-18:1, 2-18:1, 3-18:1) [endoplasmic reticulum membrane] + 1-acylglycerophosphoethanolamine (18:1) [endoplasmic reticulum membrane] + 0.080221 holo_prot_P40345 [cytoplasm] → diglyceride (1-18:1, 2-18:1) [endoplasmic reticulum membrane] + phosphatidylethanolamine (1-18:1, 2-18:1) [endoplasmic reticulum membrane]. PE (1-18:1, 2-18:1) diacylglycerol (1-18:1, 2-18:1) acyltransferase, ER membrane (reversible) (No1), encoded by LRO1 [YNR008W].
- diglyceride (1-18:1, 2-18:1) [endoplasmic reticulum membrane] + phosphatidylethanolamine (1-18:1, 2-18:1) [endoplasmic reticulum membrane] + 0.080221 holo_prot_P40345 [cytoplasm] → triglyceride (1-18:1, 2-18:1, 3-18:1) [endoplasmic reticulum membrane] + 1-acylglycerophosphoethanolamine (18:1) [endoplasmic reticulum membrane]. PE (1-18:1, 2-18:1) diacylglycerol (1-18:1, 2-18:1) acyltransferase, ER membrane (No1), encoded by LRO1 [YNR008W].
- triglyceride (1-18:1, 2-18:1, 3-18:1) [endoplasmic reticulum membrane] + 1-acylglycerophosphocholine (16:0) [endoplasmic reticulum membrane] + 0.080221 holo_prot_P40345 [cytoplasm] → diglyceride (1-18:1, 2-18:1) [endoplasmic reticulum membrane] + phosphatidylcholine (1-16:0, 2-18:1) [endoplasmic reticulum membrane]. PC (1-16:0, 2-18:1) diacylglycerol (1-18:1, 2-18:1) acyltransferase, ER membrane (reversible) (No1), encoded by LRO1 [YNR008W].
- diglyceride (1-18:1, 2-18:1) [endoplasmic reticulum membrane] + phosphatidylcholine (1-16:0, 2-16:1) [endoplasmic reticulum membrane] + 0.080221 holo_prot_P40345 [cytoplasm] → triglyceride (1-18:1, 2-18:1, 3-16:1) [endoplasmic reticulum membrane] + 1-acylglycerophosphocholine (16:0) [endoplasmic reticulum membrane]. PC (1-16:0, 2-16:1) diacylglycerol (1-18:1, 2-18:1) acyltransferase, ER membrane (No1), encoded by LRO1 [YNR008W].
- triglyceride (1-18:1, 2-18:1, 3-16:1) [endoplasmic reticulum membrane] + 1-acylglycerophosphocholine (18:0) [endoplasmic reticulum membrane] + 0.080221 holo_prot_P40345 [cytoplasm] → diglyceride (1-18:1, 2-18:1) [endoplasmic reticulum membrane] + phosphatidylcholine (1-18:0, 2-16:1) [endoplasmic reticulum membrane]. PC (1-18:0, 2-16:1) diacylglycerol (1-18:1, 2-18:1) acyltransferase, ER membrane (reversible) (No1), encoded by LRO1 [YNR008W].
- diglyceride (1-18:1, 2-18:1) [endoplasmic reticulum membrane] + phosphatidylcholine (1-16:1, 2-16:1) [endoplasmic reticulum membrane] + 0.080221 holo_prot_P40345 [cytoplasm] → triglyceride (1-18:1, 2-18:1, 3-16:1) [endoplasmic reticulum membrane] + 1-acylglycerophosphocholine (16:1) [endoplasmic reticulum membrane]. PC (1-16:1, 2-16:1) diacylglycerol (1-18:1, 2-18:1) acyltransferase, ER membrane (No1), encoded by LRO1 [YNR008W].
- triglyceride (1-18:1, 2-18:1, 3-16:1) [endoplasmic reticulum membrane] + 1-acylglycerophosphocholine (18:1) [endoplasmic reticulum membrane] + 0.080221 holo_prot_P40345 [cytoplasm] → diglyceride (1-18:1, 2-18:1) [endoplasmic reticulum membrane] + phosphatidylcholine (1-18:1, 2-16:1) [endoplasmic reticulum membrane]. PC (1-18:1, 2-16:1) diacylglycerol (1-18:1, 2-18:1) acyltransferase, ER membrane (reversible) (No1), encoded by LRO1 [YNR008W].
- diglyceride (1-18:1, 2-18:1) [endoplasmic reticulum membrane] + phosphatidylcholine (1-18:0, 2-16:1) [endoplasmic reticulum membrane] + 0.080221 holo_prot_P40345 [cytoplasm] → triglyceride (1-18:1, 2-18:1, 3-16:1) [endoplasmic reticulum membrane] + 1-acylglycerophosphocholine (18:0) [endoplasmic reticulum membrane]. PC (1-18:0, 2-16:1) diacylglycerol (1-18:1, 2-18:1) acyltransferase, ER membrane (No1), encoded by LRO1 [YNR008W].
- triglyceride (1-18:1, 2-18:1, 3-18:1) [endoplasmic reticulum membrane] + 1-acylglycerophosphocholine (18:0) [endoplasmic reticulum membrane] + 0.080221 holo_prot_P40345 [cytoplasm] → diglyceride (1-18:1, 2-18:1) [endoplasmic reticulum membrane] + phosphatidylcholine (1-18:0, 2-18:1) [endoplasmic reticulum membrane]. PC (1-18:0, 2-18:1) diacylglycerol (1-18:1, 2-18:1) acyltransferase, ER membrane (reversible) (No1), encoded by LRO1 [YNR008W].
- diglyceride (1-18:1, 2-18:1) [endoplasmic reticulum membrane] + phosphatidylcholine (1-18:1, 2-16:1) [endoplasmic reticulum membrane] + 0.080221 holo_prot_P40345 [cytoplasm] → triglyceride (1-18:1, 2-18:1, 3-16:1) [endoplasmic reticulum membrane] + 1-acylglycerophosphocholine (18:1) [endoplasmic reticulum membrane]. PC (1-18:1, 2-16:1) diacylglycerol (1-18:1, 2-18:1) acyltransferase, ER membrane (No1), encoded by LRO1 [YNR008W].
- triglyceride (1-18:1, 2-18:1, 3-18:1) [endoplasmic reticulum membrane] + 1-acylglycerophosphocholine (18:1) [endoplasmic reticulum membrane] + 0.080221 holo_prot_P40345 [cytoplasm] → diglyceride (1-18:1, 2-18:1) [endoplasmic reticulum membrane] + phosphatidylcholine (1-18:1, 2-18:1) [endoplasmic reticulum membrane]. PC (1-18:1, 2-18:1) diacylglycerol (1-18:1, 2-18:1) acyltransferase, ER membrane (reversible) (No1), encoded by LRO1 [YNR008W].